# Multi-process regulation > pyrophosphate homeostasis > cytosolic pyrophosphatase

Organism: Arabidopsis thaliana
Source: MapMan bin assignment (MapMan store resource 532)

Genes assigned to this bin (5):
PPa1, PPa2, PPa4, PPa3, PPa5

Identifier: 27.7.1
Parent bin: Multi-process regulation > pyrophosphate homeostasis
